Organism: Hungatella hathewayi WAL-18680. Proteins placed by automatic annotation (unreviewed entries).

Member: purine-nucleoside phosphorylase (EC 2.4.2.1). Genes: HMPREF9473_03747 (G5IJR9)
  a purine 2'-deoxy-D-ribonucleoside + phosphate = a purine nucleobase + 2-deoxy-alpha-D-ribose 1-phosphate [RHEA:36431]

Pathway: purine nucleoside salvage (purine metabolism) in Hungatella hathewayi WAL-18680.
